Organism: Oryzias melastigma. Proteins placed by automatic annotation (unreviewed entries).

Member: NADP-retinol dehydrogenase (EC 1.1.1.300). Genes: ENSOMEG00000010402.1 (A0A3B3BWL4)
  all-trans-retinol + NADP(+) = all-trans-retinal + NADPH + H(+) [RHEA:25033]

Pathway: retinol metabolism (cofactor metabolism) in Oryzias melastigma.
